One subsystem of AGORA2 Capnocytophaga sputigena ATCC 33612, a genome-scale metabolic model of Capnocytophaga sputigena ATCC 33612, version 2.01: 9 reactions and 9 genes.

1. isochorismate synthase, EC 5.4.99.6
   chorismate <=> Isochorismate  (cytosol)
   Genes: 553177.6.822.peg

2. 2-succinyl-5-enolpyruvyl-6-hydroxy-3-cyclohexene-1-carboxylic-acid synthase, EC 2.2.1.9
   2-Oxoglutarate + proton + Isochorismate => 2-Succinyl-5-enolpyruvyl-6-hydroxy-3-cyclohexene-1-carboxylate + Carbon dioxide  (cytosol)
   Genes: 553177.6.774.peg

3. O-succinylbenzoate-CoA synthase, EC 4.2.1.-
   2-Succinyl-6-hydroxy-2,4-cyclohexadiene-1-carboxylate => Water + o-Succinylbenzoate  (cytosol)
   Genes: 553177.6.131.peg

4. o-succinylbenzoate-CoA ligase, EC 6.2.1.26
   ATP + Coenzyme A + o-Succinylbenzoate => AMP + Diphosphate + O-Succinylbenzoyl-CoA  (cytosol)
   Genes: 553177.6.2311.peg

5. 1,4-dihydroxy-2-naphthoyl-CoA synthase
   proton + O-Succinylbenzoyl-CoA => 1,4-Dihydroxy-2-naphthoyl-CoA + Water  (cytosol)
   Genes: 553177.6.peg.2455

6. 1,4-dihydroxy-2-naphthoyl-CoA hydrolase
   1,4-Dihydroxy-2-naphthoyl-CoA + Water => Coenzyme A + 1,4-Dihydroxy-2-naphthoate + proton  (cytosol)
   Genes: 553177.6.2514.peg

7. 1,4-dihydroxy-2-naphthoate octaprenyltransferase
   1,4-Dihydroxy-2-naphthoate + all-trans-Octaprenyl diphosphate => 2-Demethylmenaquinone 8 + Carbon dioxide + proton + Diphosphate  (cytosol)
   Genes: 553177.6.1679.peg

8. S-adenosylmethione:2-demthylmenaquinone methyltransferase (menaquinone 8)
   2-Demethylmenaquinone 8 + S-Adenosyl-L-methionine <=> S-Adenosyl-L-homocysteine + proton + Menaquinone 8  (cytosol)
   Genes: 553177.6.835.peg

9. naphthoate synthase, EC 4.1.3.36
   O-Succinylbenzoyl-CoA => Coenzyme A + 1,4-Dihydroxy-2-naphthoate  (cytosol)
   Genes: 553177.6.2455.peg

Genes: 553177.6.835.peg, 553177.6.1679.peg, 553177.6.peg.2455, 553177.6.822.peg, 553177.6.2514.peg, 553177.6.2455.peg, 553177.6.774.peg, 553177.6.2311.peg, 553177.6.131.peg

Subsystem: Ubiquinone and other terpenoid-quinone biosynthesis